Organism: Galdieria sulphuraria
Source: MapMan bin assignment (Mercator4 X4, Ensembl Plants 39)

Pex2 component (1):
- Gasu_34690 (peroxisomal membrane protein peroxin-2)

Pex10 component (1):
- Gasu_53710 (peroxisomal membrane protein peroxin10)

MapMan bin: Protein translocation > peroxisome > importomer translocation system > receptor polyubiquitination system
Identifier: 23.4.1.4
Parent bin: Protein translocation > peroxisome > importomer translocation system
Child terms with annotated genes: Protein translocation > peroxisome > importomer translocation system > receptor polyubiquitination system > Pex2 component (1); Protein translocation > peroxisome > importomer translocation system > receptor polyubiquitination system > Pex10 component (1)
